Glycine, serine, alanine, and threonine metabolism in Micavibrio aeruginosavorus ARL 13
Subsystem of EMBL GEMs Micavibrio aeruginosavorus ARL 13, a genome-scale metabolic model of Micavibrio aeruginosavorus ARL 13. It holds 4 reactions and 3 genes.
The model file names no subsystems; reactions are grouped by the subsystem or pathway that their identifiers have in BiGG, VMH, KEGG or MetaCyc, so a group may be only a fragment of its pathway.

1. Glycine C acetyltransferase  irreversible, EC 2.3.1.37
   L-2-Amino-3-oxobutanoate + CoA → Acetyl-CoA + Glycine  (cytosol)
   Genes: WP_014102942.1

2. HSDx, EC 1.1.1.3
   L-Homoserine + NAD+ ⇌ L-Aspartate 4-semialdehyde + H+ + NADH  (cytosol)
   Genes: WP_014102587.1

3. L-allo-Threonine Aldolase, EC 4.1.2.5
   L-Allo-threonine → Acetaldehyde + Glycine  (cytosol)
   Genes: WP_049782095.1

4. Threonine aldolase, EC 4.1.2.5
   L-Threonine → Acetaldehyde + Glycine  (cytosol)
   Genes: WP_049782095.1